# Protein modification > glycosylation > N-linked glycosylation > dolichol-phosphate-linked oligosaccharide precursor assembly > alpha-1,3-glucosyltransferase (ALG6)

Organism: Eucalyptus grandis
Source: MapMan bin assignment (PLAZA 5.0)

Genes assigned to this bin (1):
- LOC104449421 (probable dolichyl pyrophosphate Man9GlcNAc2 alpha-1,3-glucosyltransferase)

Identifier: 18.1.1.4.9
Parent bin: Protein modification > glycosylation > N-linked glycosylation > dolichol-phosphate-linked oligosaccharide precursor assembly
